One subsystem of EMBL GEMs Thiothrix eikelboomii ATCC 49788, a genome-scale metabolic model of Thiothrix eikelboomii ATCC 49788: 3 reactions and 1 gene.
The model file names no subsystems; reactions are grouped by the subsystem or pathway that their identifiers have in BiGG, VMH, KEGG or MetaCyc, so a group may be only a fragment of its pathway.

reaction | equation | compartment | EC | gene rule | PMID
Deoxyadenosine kinase | ATP + Deoxyadenosine -> ADP + DAMP + H+ | cytosol | 2.7.1.76 | - | -
Deoxyguanosine kinase | ATP + Deoxyguanosine -> ADP + DGMP + H+ | cytosol | 2.7.1.113, 2.7.1.145, 2.7.1.74 | - | -
Gnnuc | Guanosine + H2O -> Guanine + D-Ribose | cytosol | 3.2.2.8 | WP_078923610.1 | -

Subsystem: Purine metabolism